Archaeal ribosomal proteins in Thermoproteus tenax Kra 1

Genome GCF_000253055.1 (Crenarchaeota); 31 of 33 orthologous groups present.

- Rpl7Ae, Ribosomal protein L7Ae (RNA K-turn-binding protein) (COG1358): TTX_RS09660 (WP_014127866.1, 150 aa)
- RPP1A, Ribosomal protein L12E/L44/L45/RPP1/RPP2 (COG2058): TTX_RS07240 (WP_014127389.1, 109 aa)
- RPL14A, Ribosomal protein L14E/L6E/L27E (COG2163): TTX_RS08970 (WP_014127728.1, 101 aa)
- RPL15A, Ribosomal protein L15E (COG1632): TTX_RS04510 (WP_014126844.1, 184 aa), TTX_RS07110 (WP_014127364.1, 161 aa)
- RPL18A, Ribosomal protein L18E (COG1727): TTX_RS08050 (WP_014127546.1, 122 aa)
- RPL19A, Ribosomal protein L19E (COG2147): TTX_RS08805 (WP_014127697.1, 147 aa)
- RPL20A, Ribosomal protein L20A (L18A) (COG2157): TTX_RS08750 (WP_014127686.1, 83 aa)
- RPL21A, Ribosomal protein L21E (COG2139): TTX_RS10065 (WP_014127946.1, 98 aa)
- RPL24A, Ribosomal protein L24E (COG2075): TTX_RS09665 (WP_014127867.1, 63 aa)
- RPL30E, Ribosomal protein L30E (COG1911): TTX_RS08070 (WP_014127550.1, 104 aa)
- RPL31A, Ribosomal protein L31E (COG2097): TTX_RS02845 (WP_014126506.1, 91 aa)
- Rpl32e, Ribosomal protein L32E (COG1717): TTX_RS08800 (WP_014127696.1, 162 aa)
- RPL34A, Ribosomal protein L34E (COG2174): TTX_RS09610 (WP_014127856.1, 85 aa)
- RPL43A, Ribosomal protein L37AE/L43A (COG1997): TTX_RS03940 (WP_014126731.1, 105 aa)
- RPL37A, Ribosomal protein L37E (COG2126): TTX_RS10625 (WP_231818815.1, 46 aa)
- RPL39, Ribosomal protein L39E (COG2167): TTX_RS02840 (WP_014126505.1, 51 aa)
- RPL40A, Ribosomal protein L40E (COG1552): TTX_RS09755 (WP_014127885.1, 53 aa)
- RPL42A, Ribosomal protein L44E (COG1631): TTX_RS02800 (WP_014126497.1, 91 aa)
- RPS3A, Ribosomal protein S3AE (COG1890): TTX_RS03460 (WP_014126629.1, 221 aa)
- RPS4A, Ribosomal protein S4E (COG1471): TTX_RS10150 (WP_014127963.1, 235 aa)
- RPS6A, Ribosomal protein S6E (S10) (COG2125): TTX_RS00505 (WP_014126032.1, 149 aa)
- RPS8A, Ribosomal protein S8E (COG2007): TTX_RS10080 (WP_052883249.1, 130 aa)
- RPS17A, Ribosomal protein S17E (COG1383): TTX_RS09280 (WP_014127793.1, 75 aa)
- RPS19A, Ribosomal protein S19E (S16A) (COG2238): TTX_RS02830 (WP_014126503.1, 158 aa)
- RPS24A, Ribosomal protein S24E (COG2004): TTX_RS04405 (WP_014126822.1, 123 aa)
- RPS25, Ribosomal protein S25e (COG4901): TTX_RS00900 (WP_014126111.1, 112 aa)
- RPS26B, Ribosomal protein S26e (COG4830): TTX_RS00840 (WP_014126098.1, 96 aa)
- RPS27ae, Ribosomal protein S27AE (COG1998): TTX_RS04400 (WP_014126821.1, 60 aa)
- RPS27A, Ribosomal protein S27E (COG2051): TTX_RS02805 (WP_014126498.1, 67 aa)
- RPS28A, Ribosomal protein S28E/S33 (COG2053): TTX_RS09670 (WP_014127868.1, 77 aa)
- RPS30, Ribosomal protein S30 (COG4919): TTX_RS00770 (WP_014126086.1, 54 aa)
Not found in this genome: RPL13 (COG4352), Rpl35A (COG2451)
